Organism: Trifolium pratense
Source: PlantRegMap
Method: promoter scan with the factor's binding motif, no further support

Genes with the motif in their promoter (315):
Tp57577_TGAC_v2_gene23808, Tp57577_TGAC_v2_gene3234, Tp57577_TGAC_v2_gene6784, Tp57577_TGAC_v2_gene15089, Tp57577_TGAC_v2_gene14757, Tp57577_TGAC_v2_gene3446, Tp57577_TGAC_v2_gene17944, Tp57577_TGAC_v2_gene22919, Tp57577_TGAC_v2_gene31852, Tp57577_TGAC_v2_gene15806, Tp57577_TGAC_v2_gene548, Tp57577_TGAC_v2_gene14751, Tp57577_TGAC_v2_gene26834, Tp57577_TGAC_v2_gene19761, Tp57577_TGAC_v2_gene24032, Tp57577_TGAC_v2_gene33044, Tp57577_TGAC_v2_gene4939, Tp57577_TGAC_v2_gene22238, Tp57577_TGAC_v2_gene34518, Tp57577_TGAC_v2_gene28583, Tp57577_TGAC_v2_gene20276, Tp57577_TGAC_v2_gene36918, Tp57577_TGAC_v2_gene17493, Tp57577_TGAC_v2_gene39077, Tp57577_TGAC_v2_gene11175,
Tp57577_TGAC_v2_gene25121, Tp57577_TGAC_v2_gene15555, Tp57577_TGAC_v2_gene28365, Tp57577_TGAC_v2_gene8904, Tp57577_TGAC_v2_gene10289, Tp57577_TGAC_v2_gene36820, Tp57577_TGAC_v2_gene38172, Tp57577_TGAC_v2_gene38080, Tp57577_TGAC_v2_gene29563, Tp57577_TGAC_v2_gene37883, Tp57577_TGAC_v2_gene38422, Tp57577_TGAC_v2_gene30604, Tp57577_TGAC_v2_gene12925, Tp57577_TGAC_v2_gene16319, Tp57577_TGAC_v2_gene16024, Tp57577_TGAC_v2_gene9177, Tp57577_TGAC_v2_gene13608, Tp57577_TGAC_v2_gene7901, Tp57577_TGAC_v2_gene28434, Tp57577_TGAC_v2_gene17419, Tp57577_TGAC_v2_gene12241, Tp57577_TGAC_v2_gene1725, Tp57577_TGAC_v2_gene22571, Tp57577_TGAC_v2_gene37737, Tp57577_TGAC_v2_gene22765,
Tp57577_TGAC_v2_gene37202, Tp57577_TGAC_v2_gene8219, Tp57577_TGAC_v2_gene4227, Tp57577_TGAC_v2_gene1299, Tp57577_TGAC_v2_gene13802, Tp57577_TGAC_v2_gene12837, Tp57577_TGAC_v2_gene32825, Tp57577_TGAC_v2_gene16410, Tp57577_TGAC_v2_gene38759, Tp57577_TGAC_v2_gene2370, Tp57577_TGAC_v2_gene38107, Tp57577_TGAC_v2_gene38923, Tp57577_TGAC_v2_gene23666, Tp57577_TGAC_v2_gene30073, Tp57577_TGAC_v2_gene39374, Tp57577_TGAC_v2_gene9130, Tp57577_TGAC_v2_gene10054, Tp57577_TGAC_v2_gene8828, Tp57577_TGAC_v2_gene3125, Tp57577_TGAC_v2_gene38454, Tp57577_TGAC_v2_gene37227, Tp57577_TGAC_v2_gene18711, Tp57577_TGAC_v2_gene24411, Tp57577_TGAC_v2_gene20501, Tp57577_TGAC_v2_gene21469,
Tp57577_TGAC_v2_gene17705, Tp57577_TGAC_v2_gene342, Tp57577_TGAC_v2_gene17928, Tp57577_TGAC_v2_gene16795, Tp57577_TGAC_v2_gene36999, Tp57577_TGAC_v2_gene7055, Tp57577_TGAC_v2_gene18818, Tp57577_TGAC_v2_gene3115, Tp57577_TGAC_v2_gene17599, Tp57577_TGAC_v2_gene8090, Tp57577_TGAC_v2_gene9626, Tp57577_TGAC_v2_gene18527, Tp57577_TGAC_v2_gene1397, Tp57577_TGAC_v2_gene35201, Tp57577_TGAC_v2_gene18042, Tp57577_TGAC_v2_gene11309, Tp57577_TGAC_v2_gene11715, Tp57577_TGAC_v2_gene6374, Tp57577_TGAC_v2_gene10130, Tp57577_TGAC_v2_gene3010, Tp57577_TGAC_v2_gene32242, Tp57577_TGAC_v2_gene15926, Tp57577_TGAC_v2_gene9632, Tp57577_TGAC_v2_gene21149, Tp57577_TGAC_v2_gene12108,
Tp57577_TGAC_v2_gene25257, Tp57577_TGAC_v2_gene9046, Tp57577_TGAC_v2_gene15638, Tp57577_TGAC_v2_gene32999, Tp57577_TGAC_v2_gene14101, Tp57577_TGAC_v2_gene6256, Tp57577_TGAC_v2_gene1758, Tp57577_TGAC_v2_gene13619, Tp57577_TGAC_v2_gene1972, Tp57577_TGAC_v2_gene22387, Tp57577_TGAC_v2_gene9183, Tp57577_TGAC_v2_gene7723, Tp57577_TGAC_v2_gene10298, Tp57577_TGAC_v2_gene5521, Tp57577_TGAC_v2_gene17949, Tp57577_TGAC_v2_gene4896, Tp57577_TGAC_v2_gene15679, Tp57577_TGAC_v2_gene2492, Tp57577_TGAC_v2_gene21043, Tp57577_TGAC_v2_gene2184, Tp57577_TGAC_v2_gene27447, Tp57577_TGAC_v2_gene11826, Tp57577_TGAC_v2_gene18441, Tp57577_TGAC_v2_gene209, Tp57577_TGAC_v2_gene8273,
Tp57577_TGAC_v2_gene3791, Tp57577_TGAC_v2_gene37199, Tp57577_TGAC_v2_gene20803, Tp57577_TGAC_v2_gene13139, Tp57577_TGAC_v2_gene15297, Tp57577_TGAC_v2_gene18251, Tp57577_TGAC_v2_gene36992, Tp57577_TGAC_v2_gene16608, Tp57577_TGAC_v2_gene31943, Tp57577_TGAC_v2_gene25960, Tp57577_TGAC_v2_gene7667, Tp57577_TGAC_v2_gene16260, Tp57577_TGAC_v2_gene14647, Tp57577_TGAC_v2_gene9860, Tp57577_TGAC_v2_gene12387, Tp57577_TGAC_v2_gene27490, Tp57577_TGAC_v2_gene36978, Tp57577_TGAC_v2_gene24526, Tp57577_TGAC_v2_gene8278, Tp57577_TGAC_v2_gene25256, Tp57577_TGAC_v2_gene22176, Tp57577_TGAC_v2_gene36732, Tp57577_TGAC_v2_gene24980, Tp57577_TGAC_v2_gene29608, Tp57577_TGAC_v2_gene36531,
Tp57577_TGAC_v2_gene969, Tp57577_TGAC_v2_gene31665, Tp57577_TGAC_v2_gene16842, Tp57577_TGAC_v2_gene31912, Tp57577_TGAC_v2_gene25865, Tp57577_TGAC_v2_gene25988, Tp57577_TGAC_v2_gene6244, Tp57577_TGAC_v2_gene24496, Tp57577_TGAC_v2_gene18846, Tp57577_TGAC_v2_gene8205, Tp57577_TGAC_v2_gene5198, Tp57577_TGAC_v2_gene11231, Tp57577_TGAC_v2_gene31244, Tp57577_TGAC_v2_gene5526, Tp57577_TGAC_v2_gene28051, Tp57577_TGAC_v2_gene34004, Tp57577_TGAC_v2_gene26748, Tp57577_TGAC_v2_gene15551, Tp57577_TGAC_v2_gene18622, Tp57577_TGAC_v2_gene15690, Tp57577_TGAC_v2_gene14221, Tp57577_TGAC_v2_gene27852, Tp57577_TGAC_v2_gene7921, Tp57577_TGAC_v2_gene2106, Tp57577_TGAC_v2_gene33113,
Tp57577_TGAC_v2_gene38023, Tp57577_TGAC_v2_gene38724, Tp57577_TGAC_v2_gene38159, Tp57577_TGAC_v2_gene30747, Tp57577_TGAC_v2_gene5192, Tp57577_TGAC_v2_gene5921, Tp57577_TGAC_v2_gene6232, Tp57577_TGAC_v2_gene34537, Tp57577_TGAC_v2_gene4309, Tp57577_TGAC_v2_gene38299, Tp57577_TGAC_v2_gene17709, Tp57577_TGAC_v2_gene1650, Tp57577_TGAC_v2_gene16209, Tp57577_TGAC_v2_gene21715, Tp57577_TGAC_v2_gene13296, Tp57577_TGAC_v2_gene18904, Tp57577_TGAC_v2_gene28405, Tp57577_TGAC_v2_gene21817, Tp57577_TGAC_v2_gene21566, Tp57577_TGAC_v2_gene6306, Tp57577_TGAC_v2_gene34326, Tp57577_TGAC_v2_gene22672, Tp57577_TGAC_v2_gene2123, Tp57577_TGAC_v2_gene12799, Tp57577_TGAC_v2_gene32698,
Tp57577_TGAC_v2_gene14122, Tp57577_TGAC_v2_gene36862, Tp57577_TGAC_v2_gene14098, Tp57577_TGAC_v2_gene9042, Tp57577_TGAC_v2_gene27007, Tp57577_TGAC_v2_gene24902, Tp57577_TGAC_v2_gene666, Tp57577_TGAC_v2_gene779, Tp57577_TGAC_v2_gene33631, Tp57577_TGAC_v2_gene28896, Tp57577_TGAC_v2_gene17079, Tp57577_TGAC_v2_gene35046, Tp57577_TGAC_v2_gene17682, Tp57577_TGAC_v2_gene30745, Tp57577_TGAC_v2_gene39550, Tp57577_TGAC_v2_gene22766, Tp57577_TGAC_v2_gene28390, Tp57577_TGAC_v2_gene2611, Tp57577_TGAC_v2_gene14968, Tp57577_TGAC_v2_gene5956, Tp57577_TGAC_v2_gene18043, Tp57577_TGAC_v2_gene33992, Tp57577_TGAC_v2_gene36180, Tp57577_TGAC_v2_gene33396, Tp57577_TGAC_v2_gene14203,
Tp57577_TGAC_v2_gene25677, Tp57577_TGAC_v2_gene25600, Tp57577_TGAC_v2_gene33198, Tp57577_TGAC_v2_gene16151, Tp57577_TGAC_v2_gene5884, Tp57577_TGAC_v2_gene30584, Tp57577_TGAC_v2_gene34210, Tp57577_TGAC_v2_gene9427, Tp57577_TGAC_v2_gene38162, Tp57577_TGAC_v2_gene16056, Tp57577_TGAC_v2_gene37331, Tp57577_TGAC_v2_gene27001, Tp57577_TGAC_v2_gene10665, Tp57577_TGAC_v2_gene11489, Tp57577_TGAC_v2_gene12001, Tp57577_TGAC_v2_gene23069, Tp57577_TGAC_v2_gene9553, Tp57577_TGAC_v2_gene21171, Tp57577_TGAC_v2_gene13017, Tp57577_TGAC_v2_gene7287, Tp57577_TGAC_v2_gene31405, Tp57577_TGAC_v2_gene11210, Tp57577_TGAC_v2_gene40184, Tp57577_TGAC_v2_gene29863, Tp57577_TGAC_v2_gene12530,
Tp57577_TGAC_v2_gene23584, Tp57577_TGAC_v2_gene34854, Tp57577_TGAC_v2_gene37353, Tp57577_TGAC_v2_gene32014, Tp57577_TGAC_v2_gene12463, Tp57577_TGAC_v2_gene21372, Tp57577_TGAC_v2_gene20839, Tp57577_TGAC_v2_gene36729, Tp57577_TGAC_v2_gene22874, Tp57577_TGAC_v2_gene9485, Tp57577_TGAC_v2_gene28264, Tp57577_TGAC_v2_gene18693, Tp57577_TGAC_v2_gene34235, Tp57577_TGAC_v2_gene17884, Tp57577_TGAC_v2_gene25791, Tp57577_TGAC_v2_gene3100, Tp57577_TGAC_v2_gene19695, Tp57577_TGAC_v2_gene2623, Tp57577_TGAC_v2_gene5625, Tp57577_TGAC_v2_gene6234, Tp57577_TGAC_v2_gene6329, Tp57577_TGAC_v2_gene32939, Tp57577_TGAC_v2_gene26414, Tp57577_TGAC_v2_gene8573, Tp57577_TGAC_v2_gene12164,
Tp57577_TGAC_v2_gene37044, Tp57577_TGAC_v2_gene11215, Tp57577_TGAC_v2_gene29731, Tp57577_TGAC_v2_gene34020, Tp57577_TGAC_v2_gene21607, Tp57577_TGAC_v2_gene9711, Tp57577_TGAC_v2_gene37002, Tp57577_TGAC_v2_gene4626, Tp57577_TGAC_v2_gene8346, Tp57577_TGAC_v2_gene34302, Tp57577_TGAC_v2_gene4495, Tp57577_TGAC_v2_gene32093, Tp57577_TGAC_v2_gene22760, Tp57577_TGAC_v2_gene27257, Tp57577_TGAC_v2_gene19764, Tp57577_TGAC_v2_gene9282, Tp57577_TGAC_v2_gene6717, Tp57577_TGAC_v2_gene2155, Tp57577_TGAC_v2_gene11456, Tp57577_TGAC_v2_gene3704, Tp57577_TGAC_v2_gene5589, Tp57577_TGAC_v2_gene2177, Tp57577_TGAC_v2_gene20765, Tp57577_TGAC_v2_gene38705, Tp57577_TGAC_v2_gene16905,
Tp57577_TGAC_v2_gene5703, Tp57577_TGAC_v2_gene25084, Tp57577_TGAC_v2_gene2118, Tp57577_TGAC_v2_gene33852, Tp57577_TGAC_v2_gene20406, Tp57577_TGAC_v2_gene10749, Tp57577_TGAC_v2_gene19592, Tp57577_TGAC_v2_gene19942, Tp57577_TGAC_v2_gene30401, Tp57577_TGAC_v2_gene36179, Tp57577_TGAC_v2_gene481, Tp57577_TGAC_v2_gene3885, Tp57577_TGAC_v2_gene4167, Tp57577_TGAC_v2_gene6039, Tp57577_TGAC_v2_gene7945

Regulon: Tp57577_TGAC_v2_gene21417 targets
